Organism: Magnolia biondii
Source: MapMan bin assignment (PLAZA 5.0)

Genes assigned to this bin (1):
- MBI06_g38704_MAGBIO

MapMan bin: Coenzyme metabolism > tetrapyrrol biosynthesis > protoporphyrin IX formation > coproporphyrinogen III oxidase activities > oxygen-independent coproporphyrinogen III oxidase (HemN)
Identifier: 7.12.4.2.2
Parent bin: Coenzyme metabolism > tetrapyrrol biosynthesis > protoporphyrin IX formation > coproporphyrinogen III oxidase activities
